Cell wall organisation > cell wall proteins > hydroxyproline-rich glycoprotein activities > arabinogalactan-protein activities > arabinogalactan protein glycosylation > hydroxyproline-O-galactosyltransferase (HPGT)
Lolium perenne, MapMan bin assignment (PLAZA 5.0)

Identifier: 21.4.1.1.5.2
Parent bin: Cell wall organisation > cell wall proteins > hydroxyproline-rich glycoprotein activities > arabinogalactan-protein activities > arabinogalactan protein glycosylation

Genes assigned to this bin (1):
- V3.Lp_chr7_0.1G6154
